TCA cycle in Micromonospora echinospora DSM 43816
Subsystem of EMBL GEMs Micromonospora echinospora DSM 43816, a genome-scale metabolic model of Micromonospora echinospora DSM 43816. It holds 4 reactions and 5 genes.
The model file names no subsystems; reactions are grouped by the subsystem or pathway that their identifiers have in BiGG, VMH, KEGG or MetaCyc, so a group may be only a fragment of its pathway.

1. 2-oxoglutarate synthase (rev), EC 1.2.7.3
   2-Oxoglutarate + Coenzyme A + H+ + Oxidized ferredoxin => CO2 + Succinyl-CoA + Reduced ferredoxin  (cytosol)

2. Pyruvate carboxylase, EC 6.4.1.1
   ATP + Bicarbonate + Pyruvate => ADP + H+ + Oxaloacetate + Phosphate  (cytosol)
   Genes: WP_088980059.1 or WP_088982253.1 or (WP_088981341.1 and WP_088982253.1)

3. Pyruvate dehydrogenase (dihydrolipoamide dehydrogenase) reversible, EC 1.8.1.4
   Nicotinamide adenine dinucleotide + Dihydrolipoamide => H+ + Nicotinamide adenine dinucleotide - reduced + Lipoamide  (cytosol)
   Genes: WP_088980710.1 and WP_088981192.1

4. Oxoglutarate dehydrogenase (lipoamide), EC 1.2.4.2
   2-Oxoglutarate + H+ + Lipoamide <=> CO2 + S Succinyldihydrolipoamide  (cytosol)